LOC103836328 targets
Brassica rapa, PlantRegMap

Genes with the motif in their promoter (1716):
LOC103249142, LOC103249159, LOC103827514, LOC103827519, LOC103827597, LOC103827602, LOC103827617, LOC103827653, LOC103827711, LOC103827733, LOC103827775, LOC103827776, LOC103827803, LOC103827810, LOC103827835, LOC103827866, LOC103827867, LOC103827883, LOC103827885, LOC103827918, LOC103827942, LOC103827986, LOC103828001, LOC103828012, LOC103828037,
LOC103828048, LOC103828050, LOC103828115, LOC103828143, LOC103828147, LOC103828148, LOC103828150, LOC103828167, LOC103828175, LOC103828183, LOC103828346, LOC103828378, LOC103828420, LOC103828445, LOC103828455, LOC103828476, LOC103828512, LOC103828540, LOC103828542, LOC103828545, LOC103828569, LOC103828575, LOC103828617, LOC103828642, LOC103828672,
LOC103828709, LOC103828718, LOC103828754, LOC103828757, LOC103828802, LOC103828804, LOC103828837, LOC103828838, LOC103828845, LOC103828867, LOC103828886, LOC103828903, LOC103828948, LOC103829000, LOC103829073, LOC103829132, LOC103829186, LOC103829196, LOC103829204, LOC103829235, LOC103829304, LOC103829330, LOC103829369, LOC103829426, LOC103829457,
LOC103829472, LOC103829502, LOC103829506, LOC103829534, LOC103829535, LOC103829579, LOC103829583, LOC103829596, LOC103829608, LOC103829622, LOC103829664, LOC103829671, LOC103829701, LOC103829769, LOC103829771, LOC103829790, LOC103829795, LOC103829802, LOC103829822, LOC103829841, LOC103829855, LOC103829886, LOC103829908, LOC103829920, LOC103829963,
LOC103829975, LOC103830033, LOC103830060, LOC103830070, LOC103830086, LOC103830122, LOC103830125, LOC103830256, LOC103830333, LOC103830414, LOC103830415, LOC103830424, LOC103830429, LOC103830464, LOC103830471, LOC103830500, LOC103830547, LOC103830548, LOC103830582, LOC103830636, LOC103830662, LOC103830735, LOC103830740, LOC103830744, LOC103830785,
LOC103830849, LOC103830895, LOC103830955, LOC103830987, LOC103831020, LOC103831048, LOC103831052, LOC103831055, LOC103831085, LOC103831132, LOC103831197, LOC103831236, LOC103831257, LOC103831275, LOC103831294, LOC103831297, LOC103831303, LOC103831312, LOC103831347, LOC103831373, LOC103831374, LOC103831375, LOC103831390, LOC103831429, LOC103831567,
LOC103831588, LOC103831606, LOC103831631, LOC103831657, LOC103831666, LOC103831693, LOC103831716, LOC103831749, LOC103831788, LOC103831820, LOC103831851, LOC103831942, LOC103831977, LOC103831979, LOC103831993, LOC103832015, LOC103832016, LOC103832021, LOC103832035, LOC103832042, LOC103832052, LOC103832053, LOC103832059, LOC103832060, LOC103832083,
LOC103832086, LOC103832096, LOC103832099, LOC103832155, LOC103832156, LOC103832160, LOC103832178, LOC103832190, LOC103832262, LOC103832269, LOC103832310, LOC103832334, LOC103832348, LOC103832435, LOC103832439, LOC103832462, LOC103832478, LOC103832495, LOC103832504, LOC103832512, LOC103832513, LOC103832524, LOC103832563, LOC103832579, LOC103832588,
LOC103832639, LOC103832713, LOC103832809, LOC103832899, LOC103832917, LOC103832923, LOC103832939, LOC103832972, LOC103832977, LOC103832981, LOC103833067, LOC103833087, LOC103833109, LOC103833144, LOC103833145, LOC103833168, LOC103833263, LOC103833270, LOC103833292, LOC103833297, LOC103833305, LOC103833342, LOC103833388, LOC103833435, LOC103833470,
LOC103833488, LOC103833489, LOC103833499, LOC103833523, LOC103833528, LOC103833541, LOC103833555, LOC103833593, LOC103833615, LOC103833667, LOC103833681, LOC103833690, LOC103833700, LOC103833775, LOC103833789, LOC103833800, LOC103833804, LOC103833831, LOC103833838, LOC103833854, LOC103833858, LOC103833899, LOC103833904, LOC103833912, LOC103833918,
LOC103833957, LOC103833971, LOC103833990, LOC103833998, LOC103834062, LOC103834113, LOC103834156, LOC103834183, LOC103834265, LOC103834321, LOC103834367, LOC103834454, LOC103834511, LOC103834526, LOC103834530, LOC103834557, LOC103834586, LOC103834701, LOC103834706, LOC103834751, LOC103834814, LOC103834867, LOC103834908, LOC103834946, LOC103834952,
LOC103834962, LOC103834980, LOC103834984, LOC103835048, LOC103835082, LOC103835131, LOC103835143, LOC103835180, LOC103835189, LOC103835239, LOC103835256, LOC103835266, LOC103835291, LOC103835304, LOC103835311, LOC103835314, LOC103835358, LOC103835359, LOC103835389, LOC103835394, LOC103835395, LOC103835431, LOC103835432, LOC103835444, LOC103835478,
LOC103835488, LOC103835489, LOC103835493, LOC103835580, LOC103835627, LOC103835685, LOC103835703, LOC103835749, LOC103835756, LOC103835785, LOC103835812, LOC103835848, LOC103835866, LOC103835892, LOC103835916, LOC103835921, LOC103835926, LOC103835932, LOC103836007, LOC103836015, LOC103836020, LOC103836028, LOC103836040, LOC103836050, LOC103836086,
LOC103836100, LOC103836169, LOC103836175, LOC103836204, LOC103836230, LOC103836235, LOC103836243, LOC103836257, LOC103836267, LOC103836269, LOC103836276, LOC103836278, LOC103836302, LOC103836309, LOC103836310, LOC103836314, LOC103836323, LOC103836334, LOC103836337, LOC103836338, LOC103836356, LOC103836394, LOC103836441, LOC103836443, LOC103836485,
LOC103836494, LOC103836506, LOC103836508, LOC103836514, LOC103836571, LOC103836574, LOC103836597, LOC103836614, LOC103836648, LOC103836658, LOC103836670, LOC103836673, LOC103836707, LOC103836715, LOC103836728, LOC103836748, LOC103836788, LOC103836826, LOC103836861, LOC103836879, LOC103836965, LOC103836987, LOC103837002, LOC103837016, LOC103837051,
LOC103837068, LOC103837073, LOC103837158, LOC103837205, LOC103837233, LOC103837242, LOC103837264, LOC103837265, LOC103837286, LOC103837350, LOC103837375, LOC103837401, LOC103837403, LOC103837495, LOC103837501, LOC103837510, LOC103837512, LOC103837522, LOC103837553, LOC103837570, LOC103837571, LOC103837583, LOC103837641, LOC103837660, LOC103837671,
LOC103837672, LOC103837690, LOC103837839, LOC103837842, LOC103837844, LOC103837869, LOC103837884, LOC103837887, LOC103837933, LOC103837972, LOC103837981, LOC103838010, LOC103838059, LOC103838061, LOC103838106, LOC103838155, LOC103838213, LOC103838228, LOC103838237, LOC103838348, LOC103838433, LOC103838467, LOC103838490, LOC103838498, LOC103838522,
LOC103838606, LOC103838623, LOC103838629, LOC103838635, LOC103838672, LOC103838675, LOC103838692, LOC103838709, LOC103838732, LOC103838870, LOC103838898, LOC103838936, LOC103839000, LOC103839009, LOC103839021, LOC103839038, LOC103839073, LOC103839082, LOC103839104, LOC103839117, LOC103839166, LOC103839175, LOC103839193, LOC103839236, LOC103839279,
LOC103839288, LOC103839358, LOC103839394, LOC103839408, LOC103839441, LOC103839466, LOC103839576, LOC103839714, LOC103839910, LOC103839914, LOC103839946, LOC103840041, LOC103840079, LOC103840099, LOC103840103, LOC103840127, LOC103840130, LOC103840155, LOC103840211, LOC103840275, LOC103840299, LOC103840342, LOC103840397, LOC103840403, LOC103840406,
LOC103840447, LOC103840484, LOC103840498, LOC103840527, LOC103840554, LOC103840569, LOC103840596, LOC103840641, LOC103840647, LOC103840658, LOC103840660, LOC103840698, LOC103840737, LOC103840755, LOC103840758, LOC103840759, LOC103840832, LOC103840878, LOC103840925, LOC103840931, LOC103840935, LOC103840983, LOC103841030, LOC103841041, LOC103841051,
LOC103841060, LOC103841110, LOC103841121, LOC103841158, LOC103841202, LOC103841225, LOC103841240, LOC103841242, LOC103841251, LOC103841270, LOC103841275, LOC103841276, LOC103841316, LOC103841377, LOC103841409, LOC103841421, LOC103841422, LOC103841426, LOC103841428, LOC103841448, LOC103841538, LOC103841545, LOC103841565, LOC103841617, LOC103841686,
LOC103841698, LOC103841708, LOC103841722, LOC103841742, LOC103841757, LOC103841780, LOC103841881, LOC103841910, LOC103841948, LOC103841978, LOC103842120, LOC103842122, LOC103842126, LOC103842140, LOC103842159, LOC103842211, LOC103842212, LOC103842281, LOC103842355, LOC103842415, LOC103842429, LOC103842444, LOC103842453, LOC103842552, LOC103842567,
LOC103842575, LOC103842625, LOC103842628, LOC103842636, LOC103842674, LOC103842692, LOC103842741, LOC103842744, LOC103842745, LOC103842753, LOC103842785, LOC103842871, LOC103842880, LOC103842881, LOC103842897, LOC103842928, LOC103842965, LOC103843039, LOC103843095, LOC103843142, LOC103843168, LOC103843220, LOC103843278, LOC103843327, LOC103843353,
LOC103843393, LOC103843403, LOC103843406, LOC103843409, LOC103843426, LOC103843456, LOC103843566, LOC103843722, LOC103843739, LOC103843740, LOC103843772, LOC103843811, LOC103843827, LOC103843885, LOC103843903, LOC103844089, LOC103844171, LOC103844193, LOC103844211, LOC103844216, LOC103844226, LOC103844323, LOC103844359, LOC103844361, LOC103844367,
LOC103844396, LOC103844480, LOC103844505, LOC103844514, LOC103844516, LOC103844558, LOC103844603, LOC103844605, LOC103844666, LOC103844680, LOC103844681, LOC103844703, LOC103844706, LOC103844720, LOC103844779, LOC103844780, LOC103844785, LOC103844832, LOC103844897, LOC103844936, LOC103844962, LOC103845008, LOC103845015, LOC103845035, LOC103845062,
LOC103845063, LOC103845065, LOC103845112, LOC103845134, LOC103845155, LOC103845193, LOC103845218, LOC103845221, LOC103845224, LOC103845226, LOC103845262, LOC103845403, LOC103845405, LOC103845488, LOC103845489, LOC103845493, LOC103845565, LOC103845579, LOC103845610, LOC103845618, LOC103845630, LOC103845651, LOC103845671, LOC103845722, LOC103845738,
LOC103845753, LOC103845754, LOC103845758, LOC103845767, LOC103845776, LOC103845803, LOC103845863, LOC103845918, LOC103845964, LOC103845980, LOC103845981, LOC103846010, LOC103846109, LOC103846130, LOC103846161, LOC103846191, LOC103846194, LOC103846207, LOC103846223, LOC103846232, LOC103846264, LOC103846285, LOC103846289, LOC103846301, LOC103846342,
LOC103846385, LOC103846386, LOC103846417, LOC103846418, LOC103846426, LOC103846427, LOC103846434, LOC103846455, LOC103846498, LOC103846526, LOC103846542, LOC103846570, LOC103846575, LOC103846583, LOC103846601, LOC103846630, LOC103846688, LOC103846700, LOC103846701, LOC103846781, LOC103846791, LOC103846811, LOC103846833, LOC103846859, LOC103846940,
LOC103846978, LOC103846986, LOC103847003, LOC103847038, LOC103847054, LOC103847056, LOC103847107, LOC103847131, LOC103847173, LOC103847188, LOC103847199, LOC103847304, LOC103847352, LOC103847378, LOC103847407, LOC103847454, LOC103847488, LOC103847499, LOC103847507, LOC103847555, LOC103847590, LOC103847669, LOC103847670, LOC103847671, LOC103847711,
LOC103847740, LOC103847774, LOC103847791, LOC103847792, LOC103847839, LOC103847885, LOC103847931, LOC103847966, LOC103847975, LOC103847977, LOC103847978, LOC103847987, LOC103847999, LOC103848038, LOC103848076, LOC103848096, LOC103848152, LOC103848180, LOC103848211, LOC103848245, LOC103848260, LOC103848353, LOC103848409, LOC103848415, LOC103848454,
LOC103848498, LOC103848523, LOC103848535, LOC103848541, LOC103848597, LOC103848612, LOC103848675, LOC103848693, LOC103848774, LOC103848794, LOC103848842, LOC103848846, LOC103848865, LOC103848989, LOC103849025, LOC103849048, LOC103849136, LOC103849158, LOC103849162, LOC103849298, LOC103849345, LOC103849461, LOC103849540, LOC103849565, LOC103849592,
LOC103849598, LOC103849628, LOC103849661, LOC103849673, LOC103849700, LOC103849709, LOC103849740, LOC103849798, LOC103849808, LOC103849907, LOC103849959, LOC103849979, LOC103849983, LOC103849987, LOC103850008, LOC103850057, LOC103850094, LOC103850113, LOC103850153, LOC103850170, LOC103850236, LOC103850315, LOC103850318, LOC103850330, LOC103850335,
LOC103850337, LOC103850373, LOC103850418, LOC103850478, LOC103850483, LOC103850493, LOC103850540, LOC103850572, LOC103850575, LOC103850603, LOC103850605, LOC103850621, LOC103850628, LOC103850647, LOC103850696, LOC103850697, LOC103850745, LOC103850813, LOC103850868, LOC103850891, LOC103850925, LOC103850941, LOC103850952, LOC103850961, LOC103850965,
LOC103850973, LOC103850995, LOC103851010, LOC103851053, LOC103851078, LOC103851079, LOC103851089, LOC103851112, LOC103851114, LOC103851137, LOC103851162, LOC103851177, LOC103851191, LOC103851225, LOC103851342, LOC103851349, LOC103851363, LOC103851373, LOC103851384, LOC103851452, LOC103851453, LOC103851454, LOC103851481, LOC103851483, LOC103851532,
LOC103851559, LOC103851562, LOC103851628, LOC103851638, LOC103851644, LOC103851697, LOC103851714, LOC103851726, LOC103851733, LOC103851746, LOC103851748, LOC103851772, LOC103851773, LOC103851798, LOC103851877, LOC103851882, LOC103851891, LOC103851896, LOC103851932, LOC103851985, LOC103852041, LOC103852052, LOC103852066, LOC103852071, LOC103852114,
LOC103852160, LOC103852192, LOC103852203, LOC103852237, LOC103852240, LOC103852254, LOC103852268, LOC103852278, LOC103852324, LOC103852390, LOC103852403, LOC103852411, LOC103852458, LOC103852530, LOC103852534, LOC103852564, LOC103852599, LOC103852624, LOC103852698, LOC103852711, LOC103852726, LOC103852743, LOC103852760, LOC103852797, LOC103852802,
LOC103852872, LOC103852893, LOC103852937, LOC103852946, LOC103852954, LOC103852990, LOC103853010, LOC103853079, LOC103853090, LOC103853134, LOC103853204, LOC103853229, LOC103853264, LOC103853270, LOC103853298, LOC103853334, LOC103853338, LOC103853382, LOC103853455, LOC103853586, LOC103853597, LOC103853604, LOC103853627, LOC103853645, LOC103853667,
LOC103853669, LOC103853681, LOC103853707, LOC103853744, LOC103853800, LOC103853828, LOC103853850, LOC103853861, LOC103853885, LOC103853950, LOC103853973, LOC103853993, LOC103854093, LOC103854097, LOC103854119, LOC103854122, LOC103854163, LOC103854166, LOC103854257, LOC103854322, LOC103854325, LOC103854327, LOC103854357, LOC103854371, LOC103854393,
LOC103854426, LOC103854444, LOC103854483, LOC103854492, LOC103854551, LOC103854553, LOC103854581, LOC103854637, LOC103854664, LOC103854691, LOC103854765, LOC103854771, LOC103854785, LOC103854788, LOC103854795, LOC103854818, LOC103854904, LOC103854905, LOC103854940, LOC103854952, LOC103855017, LOC103855135, LOC103855136, LOC103855139, LOC103855183,
LOC103855226, LOC103855296, LOC103855317, LOC103855322, LOC103855444, LOC103855445, LOC103855455, LOC103855458, LOC103855481, LOC103855486, LOC103855496, LOC103855617, LOC103855618, LOC103855704, LOC103855718, LOC103855743, LOC103855764, LOC103855810, LOC103855920, LOC103855926, LOC103855964, LOC103855978, LOC103856010, LOC103856016, LOC103856072,
LOC103856078, LOC103856079, LOC103856152, LOC103856159, LOC103856171, LOC103856261, LOC103856280, LOC103856285, LOC103856379, LOC103856380, LOC103856460, LOC103856531, LOC103856544, LOC103856546, LOC103856562, LOC103856598, LOC103856622, LOC103856624, LOC103856638, LOC103856639, LOC103856643, LOC103856649, LOC103856651, LOC103856686, LOC103856691,
LOC103856709, LOC103856712, LOC103856758, LOC103856834, LOC103856844, LOC103856845, LOC103856857, LOC103856860, LOC103856869, LOC103856896, LOC103856910, LOC103856911, LOC103856917, LOC103856949, LOC103856985, LOC103857002, LOC103857036, LOC103857054, LOC103857091, LOC103857149, LOC103857216, LOC103857259, LOC103857269, LOC103857318, LOC103857323,
LOC103857336, LOC103857342, LOC103857346, LOC103857371, LOC103857398, LOC103857423, LOC103857439, LOC103857455, LOC103857472, LOC103857557, LOC103857558, LOC103857582, LOC103857591, LOC103857635, LOC103857642, LOC103857671, LOC103857677, LOC103857689, LOC103857693, LOC103857732, LOC103857740, LOC103857826, LOC103857871, LOC103857877, LOC103857882,
LOC103857900, LOC103857911, LOC103857922, LOC103857960, LOC103857996, LOC103858069, LOC103858106, LOC103858119, LOC103858170, LOC103858195, LOC103858255, LOC103858343, LOC103858358, LOC103858373, LOC103858396, LOC103858402, LOC103858450, LOC103858470, LOC103858474, LOC103858483, LOC103858488, LOC103858493, LOC103858499, LOC103858507, LOC103858523,
LOC103858579, LOC103858584, LOC103858641, LOC103858657, LOC103858761, LOC103858774, LOC103858790, LOC103858801, LOC103858808, LOC103858865, LOC103858866, LOC103858881, LOC103858884, LOC103858888, LOC103858941, LOC103858961, LOC103858987, LOC103858995, LOC103858996, LOC103859011, LOC103859019, LOC103859099, LOC103859154, LOC103859167, LOC103859185,
LOC103859186, LOC103859188, LOC103859270, LOC103859283, LOC103859330, LOC103859391, LOC103859431, LOC103859446, LOC103859472, LOC103859493, LOC103859495, LOC103859647, LOC103859657, LOC103859673, LOC103859683, LOC103859684, LOC103859700, LOC103859783, LOC103859866, LOC103859867, LOC103859897, LOC103859911, LOC103859955, LOC103859971, LOC103860014,
LOC103860021, LOC103860040, LOC103860053, LOC103860097, LOC103860103, LOC103860138, LOC103860152, LOC103860214, LOC103860262, LOC103860298, LOC103860317, LOC103860334, LOC103860346, LOC103860446, LOC103860465, LOC103860467, LOC103860472, LOC103860474, LOC103860494, LOC103860532, LOC103860548, LOC103860571, LOC103860587, LOC103860626, LOC103860629,
LOC103860643, LOC103860709, LOC103860711, LOC103860782, LOC103860830, LOC103860884, LOC103860910, LOC103860929, LOC103860934, LOC103860948, LOC103860968, LOC103860979, LOC103861056, LOC103861077, LOC103861110, LOC103861140, LOC103861202, LOC103861234, LOC103861247, LOC103861356, LOC103861411, LOC103861434, LOC103861460, LOC103861480, LOC103861499,
LOC103861535, LOC103861549, LOC103861577, LOC103861583, LOC103861599, LOC103861602, LOC103861638, LOC103861672, LOC103861674, LOC103861775, LOC103861805, LOC103861819, LOC103861856, LOC103861903, LOC103861911, LOC103861913, LOC103861930, LOC103861940, LOC103861975, LOC103862045, LOC103862052, LOC103862064, LOC103862126, LOC103862182, LOC103862229,
LOC103862269, LOC103862277, LOC103862278, LOC103862305, LOC103862310, LOC103862312, LOC103862317, LOC103862379, LOC103862403, LOC103862407, LOC103862436, LOC103862447, LOC103862480, LOC103862485, LOC103862563, LOC103862581, LOC103862595, LOC103862602, LOC103862677, LOC103862681, LOC103862682, LOC103862751, LOC103862771, LOC103862788, LOC103862789,
LOC103862815, LOC103862817, LOC103862827, LOC103862828, LOC103862860, LOC103862929, LOC103862936, LOC103862960, LOC103862963, LOC103862982, LOC103862999, LOC103863163, LOC103863199, LOC103863257, LOC103863323, LOC103863381, LOC103863404, LOC103863433, LOC103863469, LOC103863495, LOC103863539, LOC103863581, LOC103863639, LOC103863667, LOC103863670,
LOC103863678, LOC103863695, LOC103863708, LOC103863790, LOC103863821, LOC103863837, LOC103863863, LOC103863871, LOC103863889, LOC103863933, LOC103863987, LOC103864011, LOC103864103, LOC103864170, LOC103864192, LOC103864199, LOC103864208, LOC103864209, LOC103864235, LOC103864261, LOC103864262, LOC103864264, LOC103864307, LOC103864310, LOC103864313,
LOC103864330, LOC103864337, LOC103864358, LOC103864392, LOC103864397, LOC103864404, LOC103864416, LOC103864427, LOC103864429, LOC103864455, LOC103864519, LOC103864543, LOC103864575, LOC103864607, LOC103864615, LOC103864642, LOC103864667, LOC103864681, LOC103864696, LOC103864724, LOC103864732, LOC103864740, LOC103864743, LOC103864806, LOC103864818,
LOC103864943, LOC103865032, LOC103865043, LOC103865047, LOC103865084, LOC103865093, LOC103865108, LOC103865146, LOC103865161, LOC103865166, LOC103865200, LOC103865226, LOC103865255, LOC103865279, LOC103865290, LOC103865294, LOC103865309, LOC103865322, LOC103865339, LOC103865357, LOC103865373, LOC103865401, LOC103865406, LOC103865412, LOC103865413,
LOC103865422, LOC103865559, LOC103865564, LOC103865574, LOC103865604, LOC103865611, LOC103865643, LOC103865645, LOC103865647, LOC103865657, LOC103865702, LOC103865709, LOC103865724, LOC103865840, LOC103865848, LOC103865906, LOC103865908, LOC103865909, LOC103865914, LOC103865939, LOC103865941, LOC103865942, LOC103865947, LOC103865984, LOC103865991,
LOC103866017, LOC103866052, LOC103866086, LOC103866095, LOC103866102, LOC103866103, LOC103866192, LOC103866199, LOC103866208, LOC103866209, LOC103866244, LOC103866269, LOC103866270, LOC103866285, LOC103866291, LOC103866332, LOC103866339, LOC103866351, LOC103866362, LOC103866404, LOC103866406, LOC103866461, LOC103866462, LOC103866479, LOC103866496,
LOC103866536, LOC103866564, LOC103866617, LOC103866629, LOC103866657, LOC103866685, LOC103866742, LOC103866743, LOC103866769, LOC103866772, LOC103866775, LOC103866777, LOC103866788, LOC103866806, LOC103866826, LOC103866827, LOC103866871, LOC103866882, LOC103866886, LOC103866932, LOC103866946, LOC103866995, LOC103867058, LOC103867097, LOC103867124,
LOC103867147, LOC103867157, LOC103867174, LOC103867229, LOC103867241, LOC103867247, LOC103867264, LOC103867281, LOC103867296, LOC103867329, LOC103867350, LOC103867363, LOC103867368, LOC103867436, LOC103867437, LOC103867438, LOC103867499, LOC103867527, LOC103867537, LOC103867544, LOC103867588, LOC103867662, LOC103867740, LOC103867778, LOC103867795,
LOC103867878, LOC103867883, LOC103867913, LOC103867931, LOC103867954, LOC103867970, LOC103867995, LOC103868055, LOC103868082, LOC103868106, LOC103868113, LOC103868162, LOC103868187, LOC103868205, LOC103868251, LOC103868336, LOC103868393, LOC103868464, LOC103868556, LOC103868650, LOC103868667, LOC103868700, LOC103868725, LOC103868729, LOC103868736,
LOC103868743, LOC103868792, LOC103868794, LOC103868918, LOC103869006, LOC103869049, LOC103869052, LOC103869062, LOC103869065, LOC103869113, LOC103869155, LOC103869177, LOC103869206, LOC103869211, LOC103869258, LOC103869259, LOC103869293, LOC103869329, LOC103869330, LOC103869447, LOC103869479, LOC103869484, LOC103869504, LOC103869526, LOC103869563,
LOC103869572, LOC103869633, LOC103869660, LOC103869665, LOC103869720, LOC103869742, LOC103869809, LOC103869875, LOC103869876, LOC103869974, LOC103869976, LOC103870000, LOC103870003, LOC103870082, LOC103870137, LOC103870197, LOC103870222, LOC103870245, LOC103870310, LOC103870317, LOC103870336, LOC103870350, LOC103870351, LOC103870360, LOC103870368,
LOC103870391, LOC103870406, LOC103870443, LOC103870537, LOC103870584, LOC103870590, LOC103870607, LOC103870611, LOC103870612, LOC103870615, LOC103870724, LOC103870741, LOC103870751, LOC103870765, LOC103870774, LOC103870811, LOC103870853, LOC103870859, LOC103870860, LOC103870864, LOC103870866, LOC103870869, LOC103870879, LOC103870881, LOC103870996,
LOC103871005, LOC103871052, LOC103871067, LOC103871109, LOC103871190, LOC103871191, LOC103871199, LOC103871218, LOC103871241, LOC103871295, LOC103871324, LOC103871325, LOC103871335, LOC103871341, LOC103871378, LOC103871398, LOC103871406, LOC103871429, LOC103871433, LOC103871444, LOC103871452, LOC103871622, LOC103871649, LOC103871703, LOC103871715,
LOC103871807, LOC103871846, LOC103871852, LOC103871904, LOC103871932, LOC103871951, LOC103871992, LOC103872001, LOC103872020, LOC103872031, LOC103872038, LOC103872054, LOC103872108, LOC103872109, LOC103872110, LOC103872126, LOC103872139, LOC103872154, LOC103872224, LOC103872303, LOC103872316, LOC103872560, LOC103872564, LOC103872584, LOC103872585,
LOC103872685, LOC103872690, LOC103872745, LOC103872788, LOC103872810, LOC103872867, LOC103872875, LOC103872876, LOC103872883, LOC103872893, LOC103872897, LOC103872914, LOC103872917, LOC103872918, LOC103872920, LOC103872951, LOC103872977, LOC103872994, LOC103873018, LOC103873044, LOC103873061, LOC103873091, LOC103873109, LOC103873171, LOC103873180,
LOC103873189, LOC103873243, LOC103873278, LOC103873294, LOC103873295, LOC103873326, LOC103873361, LOC103873391, LOC103873430, LOC103873543, LOC103873586, LOC103873595, LOC103873618, LOC103873633, LOC103873786, LOC103873813, LOC103873815, LOC103873893, LOC103873895, LOC103873896, LOC103873915, LOC103873917, LOC103873954, LOC103874030, LOC103874089,
LOC103874098, LOC103874108, LOC103874136, LOC103874144, LOC103874163, LOC103874207, LOC103874230, LOC103874301, LOC103874359, LOC103874379, LOC103874513, LOC103874544, LOC103874566, LOC103874622, LOC103874627, LOC103874633, LOC103874634, LOC103874705, LOC103874825, LOC103874848, LOC103874851, LOC103874853, LOC103874854, LOC103874858, LOC103874893,
LOC103874908, LOC103874912, LOC103874913, LOC103874928, LOC103874999, LOC103875000, LOC103875030, LOC103875061, LOC103875095, LOC103875111, LOC103875118, LOC103875184, LOC103875197, LOC103875204, LOC103875226, LOC103875253, LOC103875258, LOC103875278, LOC103875280, LOC103875317, LOC103875403, MIR5711, TRNAD-GUC, TRNAE-CUC, TRNAE-UUC,
TRNAF-GAA, TRNAG-CCC, TRNAG-GCC, TRNAK-CUU, TRNAL-AAG, TRNAL-CAA, TRNAL-UAA, TRNAM-CAU, TRNAN-GUU, TRNAR-ACG, TRNAR-CCU, TRNAR-UCG, TRNAS-GCU, TRNAV-CAC, TRNAW-CCA, TRNAY-GUA
